# Amino acid metabolism > amino acid racemization

Organism: Helianthus annuus
Source: MapMan bin assignment (PLAZA 5.0)

Amino acid metabolism > amino acid racemization > PLP-dependent serine racemase (3):
- HanXRQChr02g0046401
- HanXRQChr06g0165801
- HanXRQChr15g0469471

Amino acid metabolism > amino acid racemization > PLP-independent amino acid racemase (3):
HanXRQChr01g0002281, HanXRQChr01g0002291, HanXRQChr05g0155811

Identifier: 4.3
Parent bin: Amino acid metabolism
Child terms with annotated genes: Amino acid metabolism > amino acid racemization > PLP-dependent serine racemase (3); Amino acid metabolism > amino acid racemization > PLP-independent amino acid racemase (3)
